Novobiocin biosynthesis - Devosia rhodophyticola
KEGG pathway drp00401
Organism: Devosia rhodophyticola (Prokaryotes > Bacteria > Alphaproteobacteria > Devosia)
Derived from the reference map by orthology, which does not show that the pathway is active here.
Class: Metabolism > Biosynthesis of other secondary metabolites

Reactions
* L-Tyrosine <=> 3-(4-Hydroxyphenyl)pyruvate. L-Tyrosine + 2-Oxoglutarate <=> 3-(4-Hydroxyphenyl)pyruvate + L-Glutamate (R00734, EC 2.6.1.1, 2.6.1.57, 2.6.1.9). Catalysed by aspartate aminotransferase: PSQ90_12700; histidinol-phosphate aminotransferase: PSQ90_09750; aromatic-amino-acid transaminase: PSQ90_04070.
* Prephenate => 3-(4-Hydroxyphenyl)pyruvate. Prephenate + NAD+ <=> 3-(4-Hydroxyphenyl)pyruvate + CO2 + NADH + H+ (R01728, EC 1.3.1.12). Catalysed by cyclohexadieny/prephenate dehydrogenase: PSQ90_09755.
